Purine metabolism - Aquabacterium olei
KEGG pathway aon00230
Organism: Aquabacterium olei (Prokaryotes > Bacteria > Betaproteobacteria > Aquabacterium)
Projected from a reference pathway through KEGG orthologs, so not all of it need apply to this organism.
Class: Metabolism > Nucleotide metabolism

[De novo purine biosynthesis, PRPP + glutamine => IMP (module M00048, complete in this genome)]
(1) 5-Phospho-alpha-D-ribose 1-diphosphate + L-Glutamine => 5-Phosphoribosylamine. 5-Phosphoribosylamine + Diphosphate + L-Glutamate <=> L-Glutamine + 5-Phospho-alpha-D-ribose 1-diphosphate + H2O (R01072, EC 2.4.2.14). Catalysed by amidophosphoribosyltransferase: DEH84_12170.
(2) 5-Phosphoribosylamine => 5'-Phosphoribosylglycinamide. ATP + 5-Phosphoribosylamine + Glycine <=> ADP + Orthophosphate + 5'-Phosphoribosylglycinamide (R04144, EC 6.3.4.13). Catalysed by phosphoribosylamine---glycine ligase: DEH84_04985.
(3) 5'-Phosphoribosylglycinamide => 5'-Phosphoribosyl-N-formylglycinamide. 10-Formyltetrahydrofolate + 5'-Phosphoribosylglycinamide <=> Tetrahydrofolate + 5'-Phosphoribosyl-N-formylglycinamide (R04325, EC 2.1.2.2). Catalysed by phosphoribosylglycinamide formyltransferase 1: DEH84_04065. Alternatively: Formate + ATP + 5'-Phosphoribosylglycinamide <=> ADP + Orthophosphate + 5'-Phosphoribosyl-N-formylglycinamide (R06974, EC 6.3.1.21). Catalysed by phosphoribosylglycinamide formyltransferase 2: DEH84_02070.
(4) 5'-Phosphoribosyl-N-formylglycinamide => 2-(Formamido)-N1-(5'-phosphoribosyl)acetamidine. ATP + 5'-Phosphoribosyl-N-formylglycinamide + L-Glutamine + H2O <=> ADP + Orthophosphate + 2-(Formamido)-N1-(5'-phosphoribosyl)acetamidine + L-Glutamate (R04463, EC 6.3.5.3). Catalysed by phosphoribosylformylglycinamidine synthase: DEH84_08975.
(5) 2-(Formamido)-N1-(5'-phosphoribosyl)acetamidine => Aminoimidazole ribotide. ATP + 2-(Formamido)-N1-(5'-phosphoribosyl)acetamidine <=> ADP + Orthophosphate + Aminoimidazole ribotide (R04208, EC 6.3.3.1). Catalysed by phosphoribosylformylglycinamidine cyclo-ligase: DEH84_13380.
(6) Aminoimidazole ribotide => 5-Carboxyamino-1-(5-phospho-D-ribosyl)imidazole. ATP + Aminoimidazole ribotide + HCO3- <=> ADP + Orthophosphate + 5-Carboxyamino-1-(5-phospho-D-ribosyl)imidazole (R07404, EC 6.3.4.18). Catalysed by 5-(carboxyamino)imidazole ribonucleotide synthase: DEH84_01495.
(7) 5-Carboxyamino-1-(5-phospho-D-ribosyl)imidazole <=> 1-(5-Phospho-D-ribosyl)-5-amino-4-imidazolecarboxylate (R07405, EC 5.4.99.18). Catalysed by 5-(carboxyamino)imidazole ribonucleotide mutase: purE (DEH84_01490).
(8) 1-(5-Phospho-D-ribosyl)-5-amino-4-imidazolecarboxylate <=> 1-(5'-Phosphoribosyl)-5-amino-4-(N-succinocarboxamide)-imidazole. ATP + 1-(5-Phospho-D-ribosyl)-5-amino-4-imidazolecarboxylate + L-Aspartate <=> ADP + Orthophosphate + 1-(5'-Phosphoribosyl)-5-amino-4-(N-succinocarboxamide)-imidazole (R04591, EC 6.3.2.6). Catalysed by phosphoribosylaminoimidazole-succinocarboxamide synthase: DEH84_01365.
(9) 1-(5'-Phosphoribosyl)-5-amino-4-(N-succinocarboxamide)-imidazole <=> 1-(5'-Phosphoribosyl)-5-amino-4-imidazolecarboxamide. 1-(5'-Phosphoribosyl)-5-amino-4-(N-succinocarboxamide)-imidazole <=> Fumarate + 1-(5'-Phosphoribosyl)-5-amino-4-imidazolecarboxamide (R04559, EC 4.3.2.2). Catalysed by adenylosuccinate lyase: DEH84_02305.
(10) 1-(5'-Phosphoribosyl)-5-amino-4-imidazolecarboxamide => 1-(5'-Phosphoribosyl)-5-formamido-4-imidazolecarboxamide. 10-Formyltetrahydrofolate + 1-(5'-Phosphoribosyl)-5-amino-4-imidazolecarboxamide <=> Tetrahydrofolate + 1-(5'-Phosphoribosyl)-5-formamido-4-imidazolecarboxamide (R04560, EC 2.1.2.3). Catalysed by phosphoribosylaminoimidazolecarboxamide formyltransferase / IMP cyclohydrolase: purH (DEH84_01870).
(11) 1-(5'-Phosphoribosyl)-5-formamido-4-imidazolecarboxamide <=> IMP. IMP + H2O <=> 1-(5'-Phosphoribosyl)-5-formamido-4-imidazolecarboxamide (R01127, EC 3.5.4.10). Catalysed by phosphoribosylaminoimidazolecarboxamide formyltransferase / IMP cyclohydrolase: purH.

[Adenine ribonucleotide degradation, AMP => Urate (module M00958, complete in this genome)]
(1) AMP => IMP. Reaction R00181. No gene is listed for this step.
(2) IMP => Inosine. IMP + H2O <=> Inosine + Orthophosphate (R01126, EC 3.1.3.5). Catalysed by 5'-nucleotidase: DEH84_16225, DEH84_15830; 5'/3'-nucleotidase: DEH84_05810.
(3) From the substrate of step 1: AMP => Adenosine. AMP + H2O <=> Adenosine + Orthophosphate (R00183, EC 3.1.3.5). Catalysed by 5'-nucleotidase: DEH84_16225, DEH84_15830; 5'/3'-nucleotidase: DEH84_05810.
(4) Adenosine => Inosine. Adenosine + H2O <=> Inosine + Ammonia (R01560, EC 3.5.4.4). Catalysed by purine-nucleoside/S-methyl-5'-thioadenosine phosphorylase / adenosine deaminase: pgeF (DEH84_11625).
(5) Inosine <=> Hypoxanthine. Inosine + Orthophosphate <=> Hypoxanthine + alpha-D-Ribose 1-phosphate (R01863, EC 2.4.2.1). Catalysed by purine-nucleoside/S-methyl-5'-thioadenosine phosphorylase / adenosine deaminase: pgeF; purine/pyrimidine-nucleoside phosphorylase: DEH84_13205.
(6) Hypoxanthine => Xanthine. Hypoxanthine + NAD+ + H2O <=> Xanthine + NADH + H+ (R01768, EC 1.17.1.4). Catalysed by xanthine dehydrogenase small subunit: xdhA (DEH84_07305); xanthine dehydrogenase large subunit: xdhB (DEH84_07300).
(7) Xanthine => Urate. Xanthine + NAD+ + H2O <=> Urate + NADH + H+ (R02103, EC 1.17.1.4). Catalysed by xanthine dehydrogenase small subunit: xdhA; xanthine dehydrogenase large subunit: xdhB.

[Guanine ribonucleotide biosynthesis, IMP => GDP,GTP (module M00050, complete in this genome)]
(1) IMP => Xanthosine 5'-phosphate. IMP + NAD+ + H2O <=> Xanthosine 5'-phosphate + NADH + H+ (R01130, EC 1.1.1.205). Catalysed by IMP dehydrogenase: DEH84_08000.
(2) Xanthosine 5'-phosphate => GMP. ATP + Xanthosine 5'-phosphate + Ammonia <=> AMP + Diphosphate + GMP (R01230, EC 6.3.5.2). Catalysed by GMP synthase (glutamine-hydrolysing): DEH84_08010, DEH84_18835. Alternatively: ATP + Xanthosine 5'-phosphate + L-Glutamine + H2O <=> AMP + Diphosphate + GMP + L-Glutamate (R01231, EC 6.3.5.2). Catalysed by GMP synthase (glutamine-hydrolysing): DEH84_08010, DEH84_18835.
(3) GMP <=> GDP. ATP + GMP <=> ADP + GDP (R00332, EC 2.7.4.8). Catalysed by guanylate kinase: DEH84_13525.
(4) GDP <=> GTP. ATP + GDP <=> ADP + GTP (R00330, EC 2.7.4.6). Catalysed by nucleoside-diphosphate kinase: DEH84_07645.

[Adenine ribonucleotide biosynthesis, IMP => ADP,ATP (module M00049, complete in this genome)]
(1) IMP => N6-(1,2-Dicarboxyethyl)-AMP. GTP + IMP + L-Aspartate <=> GDP + Orthophosphate + N6-(1,2-Dicarboxyethyl)-AMP (R01135, EC 6.3.4.4). Catalysed by adenylosuccinate synthase: DEH84_07720.
(2) N6-(1,2-Dicarboxyethyl)-AMP => AMP. N6-(1,2-Dicarboxyethyl)-AMP <=> Fumarate + AMP (R01083, EC 4.3.2.2). Catalysed by adenylosuccinate lyase: DEH84_02305.
(3) AMP <=> ADP. ATP + AMP <=> 2 ADP (R00127, EC 2.7.4.3). Catalysed by adenylate kinase: DEH84_08895.
(4) ADP <=> ATP. ATP + NDP <=> ADP + Nucleoside triphosphate (R00331, EC 2.7.4.6). Catalysed by nucleoside-diphosphate kinase: DEH84_07645.

[Deoxyribonucleotide biosynthesis, ADP/GDP/CDP/UDP => dATP/dGTP/dCTP/dUTP (module M00053, complete in this genome)]
(1) ADP => dADP. dADP + Thioredoxin disulfide + H2O <=> Thioredoxin + ADP (R02017, EC 1.17.4.1). Catalysed by ribonucleoside-diphosphate reductase alpha chain: DEH84_10900; ribonucleoside-diphosphate reductase beta chain: DEH84_10905.
(2) dADP <=> dATP. ATP + dADP <=> ADP + dATP (R01137, EC 2.7.4.6). Catalysed by nucleoside-diphosphate kinase: DEH84_07645.
(3) New starting compound: GDP => dGDP. dGDP + Thioredoxin disulfide + H2O <=> GDP + Thioredoxin (R02019, EC 1.17.4.1). Catalysed by ribonucleoside-diphosphate reductase alpha chain: DEH84_10900; ribonucleoside-diphosphate reductase beta chain: DEH84_10905.
(4) dGDP <=> dGTP. ATP + dGDP <=> ADP + dGTP (R01857, EC 2.7.4.6). Catalysed by nucleoside-diphosphate kinase: DEH84_07645.
(5) New starting compound: CDP => dCDP. dCDP + Thioredoxin disulfide + H2O <=> Thioredoxin + CDP (R02024, EC 1.17.4.1). Catalysed by ribonucleoside-diphosphate reductase alpha chain: DEH84_10900; ribonucleoside-diphosphate reductase beta chain: DEH84_10905.
(6) dCDP => dCTP. ATP + dCDP <=> ADP + dCTP (R02326, EC 2.7.4.6). Catalysed by nucleoside-diphosphate kinase: DEH84_07645.
(7) New starting compound: UDP => dUDP. dUDP + Thioredoxin disulfide + H2O <=> Thioredoxin + UDP (R02018, EC 1.17.4.1). Catalysed by ribonucleoside-diphosphate reductase alpha chain: DEH84_10900; ribonucleoside-diphosphate reductase beta chain: DEH84_10905.
(8) dUDP => dUTP. ATP + dUDP <=> ADP + dUTP (R02331, EC 2.7.4.6). Catalysed by nucleoside-diphosphate kinase: DEH84_07645.

[Guanine ribonucleotide degradation, GMP => Urate (module M00959, complete in this genome)]
(1) GMP => Guanosine. GMP + H2O <=> Guanosine + Orthophosphate (R01227, EC 3.1.3.5). Catalysed by 5'-nucleotidase: DEH84_16225, DEH84_15830; 5'/3'-nucleotidase: DEH84_05810.
(2) Guanosine <=> Guanine. Guanosine + Orthophosphate <=> Guanine + alpha-D-Ribose 1-phosphate (R02147, EC 2.4.2.1). Catalysed by purine-nucleoside/S-methyl-5'-thioadenosine phosphorylase / adenosine deaminase: pgeF; purine/pyrimidine-nucleoside phosphorylase: DEH84_13205.
(3) Guanine => Xanthine. Guanine + H2O <=> Xanthine + Ammonia (R01676, EC 3.5.4.3). Catalysed by guanine deaminase: guaD (DEH84_07315).
(4) Xanthine => Urate. Reaction R02103 (xdhA, xdhB), as in step 7 of module M00958.

[Further reactions]
5-Hydroxyisourate => 5-Hydroxy-2-oxo-4-ureido-2,5-dihydro-1H-imidazole-5-carboxylate. 5-Hydroxyisourate + H2O <=> 5-Hydroxy-2-oxo-4-ureido-2,5-dihydro-1H-imidazole-5-carboxylate (R06601, EC 3.5.2.17). Catalysed by 5-hydroxyisourate hydrolase: uraH (DEH84_07275).
(S)-Allantoin <=> Allantoate. (S)-Allantoin + H2O <=> Allantoate (R02425, EC 3.5.2.5). Catalysed by allantoinase: puuE (DEH84_07265).
D-Ribose 5-phosphate => 5-Phospho-alpha-D-ribose 1-diphosphate. ATP + D-Ribose 5-phosphate <=> AMP + 5-Phospho-alpha-D-ribose 1-diphosphate (R01049, EC 2.7.6.1). Catalysed by ribose-phosphate pyrophosphokinase: DEH84_08990, DEH84_10825.
AMP => Adenine. AMP + H2O <=> Adenine + D-Ribose 5-phosphate (R00182, EC 3.2.2.4). Catalysed by AMP nucleosidase: DEH84_02055.
Adenine => Hypoxanthine. Adenine + H2O <=> Hypoxanthine + Ammonia (R01244, EC 3.5.4.2). Catalysed by adenine deaminase: DEH84_07345.
dAMP <=> dADP. ATP + dAMP <=> ADP + dADP (R01547, EC 2.7.4.3). Catalysed by adenylate kinase: DEH84_08895.
dAMP <=> Deoxyadenosine. dAMP + H2O <=> Deoxyadenosine + Orthophosphate (R02088, EC 3.1.3.5, 3.1.3.89). Catalysed by 5'-nucleotidase: DEH84_16225, DEH84_15830; 5'/3'-nucleotidase: DEH84_05810; 5'-deoxynucleotidase: DEH84_06370.
Adenosine <=> AMP. ATP + Adenosine <=> ADP + AMP (R00185, EC 2.7.1.20). Catalysed by adenosine kinase: DEH84_14905.
Adenosine <=> Adenine. Adenosine + Orthophosphate <=> Adenine + alpha-D-Ribose 1-phosphate (R01561, EC 2.4.2.1). Catalysed by purine-nucleoside/S-methyl-5'-thioadenosine phosphorylase / adenosine deaminase: pgeF; purine/pyrimidine-nucleoside phosphorylase: DEH84_13205.
Xanthosine 5'-phosphate => Xanthosine. Xanthosine 5'-phosphate + H2O <=> Xanthosine + Orthophosphate (R02719, EC 3.1.3.5). Catalysed by 5'-nucleotidase: DEH84_16225, DEH84_15830; 5'/3'-nucleotidase: DEH84_05810.
Xanthosine <=> Xanthine. Xanthosine + Orthophosphate <=> Xanthine + alpha-D-Ribose 1-phosphate (R02297, EC 2.4.2.1). Catalysed by purine/pyrimidine-nucleoside phosphorylase: DEH84_13205.
Urea => HCO3- + Ammonia. Urea + 2 H2O <=> HCO3- + 2 Ammonia (R13420, EC 3.5.1.5). Catalysed by urease subunit alpha: ureC (DEH84_06210); urease subunit beta: DEH84_06215; urease subunit gamma: DEH84_06225.
P1,P4-Bis(5'-adenosyl)tetraphosphate => ADP. P1,P4-Bis(5'-adenosyl)tetraphosphate + H2O <=> 2 ADP (R00125, EC 3.6.1.41). Catalysed by bis(5'-nucleosyl)-tetraphosphatase (symmetrical): DEH84_11040.
ATP => 3',5'-Cyclic AMP. ATP <=> 3',5'-Cyclic AMP + Diphosphate (R00089, EC 4.6.1.1). Catalysed by adenylate cyclase: DEH84_08880.
dGTP => dGMP. dGTP + H2O <=> dGMP + Diphosphate (R01855, EC 3.6.1.-). Catalysed by XTP/dITP diphosphohydrolase: DEH84_13550.
dGMP <=> Deoxyguanosine. dGMP + H2O <=> Deoxyguanosine + Orthophosphate (R01968, EC 3.1.3.5, 3.1.3.89). Catalysed by 5'-nucleotidase: DEH84_16225, DEH84_15830; 5'/3'-nucleotidase: DEH84_05810; 5'-deoxynucleotidase: DEH84_06370.
dGMP <=> dGDP. ATP + dGMP <=> ADP + dGDP (R02090, EC 2.7.4.8). Catalysed by guanylate kinase: DEH84_13525.
N6-Succino-2-amino-2'-deoxyadenylate => dZMP. N6-Succino-2-amino-2'-deoxyadenylate <=> dZMP + Fumarate (R12851, EC 4.3.2.2). Catalysed by adenylosuccinate lyase: DEH84_02305.
dZMP => dZDP. dZMP + ATP <=> dZDP + ADP (R12852, EC 2.7.4.8). Catalysed by guanylate kinase: DEH84_13525.
dZDP => dZTP. dZDP + ATP <=> dZTP + ADP (R12853, EC 2.7.4.6). Catalysed by nucleoside-diphosphate kinase: DEH84_07645.
dGTP => Deoxyguanosine. dGTP + H2O <=> Deoxyguanosine + Triphosphate (R01856, EC 3.1.5.1). Catalysed by dGTPase: DEH84_13400.
GTP => Guanosine 3'-diphosphate 5'-triphosphate. ATP + GTP <=> AMP + Guanosine 3'-diphosphate 5'-triphosphate (R00429, EC 2.7.6.5). Catalysed by GTP pyrophosphokinase: DEH84_09520; GTP diphosphokinase / guanosine-3',5'-bis(diphosphate) 3'-diphosphatase: DEH84_13515.
Guanosine 3'-diphosphate 5'-triphosphate <=> Guanosine 3',5'-bis(diphosphate). Guanosine 3'-diphosphate 5'-triphosphate + H2O <=> Guanosine 3',5'-bis(diphosphate) + Orthophosphate (R03409, EC 3.6.1.11, 3.6.1.40). Catalysed by exopolyphosphatase / guanosine-5'-triphosphate,3'-diphosphate pyrophosphatase: DEH84_03300.
Guanosine 3',5'-bis(diphosphate) <=> GDP. Guanosine 3',5'-bis(diphosphate) + H2O <=> GDP + Diphosphate (R00336, EC 3.1.7.2). Catalysed by GTP diphosphokinase / guanosine-3',5'-bis(diphosphate) 3'-diphosphatase: DEH84_13515.
GTP => 3',5'-Cyclic GMP. GTP <=> 3',5'-Cyclic GMP + Diphosphate (R00434, EC 4.6.1.1). Catalysed by adenylate cyclase: DEH84_08880.
IDP <=> ITP. ATP + IDP <=> ADP + ITP (R00722, EC 2.7.4.6). Catalysed by nucleoside-diphosphate kinase: DEH84_07645.
ITP => IMP. ITP + H2O <=> IMP + Diphosphate (R00720, EC 3.6.1.66). Catalysed by XTP/dITP diphosphohydrolase: DEH84_13550.
ADP-ribose => D-Ribose 5-phosphate. ADP-ribose + H2O <=> AMP + D-Ribose 5-phosphate (R01054, EC 3.6.1.13, 3.6.1.-). Catalysed by ADP-ribose diphosphatase: DEH84_11155.
XTP => Xanthosine 5'-phosphate. XTP + H2O <=> Xanthosine 5'-phosphate + Diphosphate (R02720, EC 3.6.1.66). Catalysed by XTP/dITP diphosphohydrolase: DEH84_13550.
dIDP <=> dITP. ATP + dIDP <=> ADP + dITP (R03530, EC 2.7.4.6). Catalysed by nucleoside-diphosphate kinase: DEH84_07645.
dITP => 2'-Deoxyinosine 5'-phosphate. dITP + H2O <=> 2'-Deoxyinosine 5'-phosphate + Diphosphate (R03531, EC 3.6.1.66). Catalysed by XTP/dITP diphosphohydrolase: DEH84_13550.
3'-AMP => Adenosine. 3'-AMP + H2O <=> Adenosine + Orthophosphate (R01562, EC 3.1.3.6). Catalysed by 5'/3'-nucleotidase: DEH84_05810.
Guanosine 3'-phosphate => Guanosine. Guanosine 3'-phosphate + H2O <=> Guanosine + Orthophosphate (R02148, EC 3.1.3.6). Catalysed by 5'/3'-nucleotidase: DEH84_05810.
Sulfate => Adenylyl sulfate. ATP + Sulfate <=> Diphosphate + Adenylyl sulfate (R00529, EC 2.7.7.4). Catalysed by sulfate adenylyltransferase subunit 1: DEH84_06455; sulfate adenylyltransferase subunit 2: DEH84_06460.

[Modules complete in this genome]
De novo purine biosynthesis, PRPP + glutamine => IMP (M00048)
Adenine ribonucleotide biosynthesis, IMP => ADP,ATP (M00049)
Guanine ribonucleotide biosynthesis, IMP => GDP,GTP (M00050)
Deoxyribonucleotide biosynthesis, ADP/GDP/CDP/UDP => dATP/dGTP/dCTP/dUTP (M00053)
PRPP biosynthesis, ribose-5P => PRPP (M00005)
Guanine ribonucleotide degradation, GMP => Urate (M00959)
Adenine ribonucleotide degradation, AMP => Urate (M00958)
